A KEGG organism pathway
Organism: Aurantimonas sp. HBX-1 (Prokaryotes > Bacteria > Alphaproteobacteria > Aurantimonas)
The steps and any description are KEGG's general ones. This genome's genes are matched to them by orthology.
Only part of this genome's gene assignments is listed here.

[Genes]
pnp (LXB15_18180): polyribonucleotide nucleotidyltransferase [K00962; EC 2.7.7.8]
eno (LXB15_09055): enolase 1/2/3 [K01689; EC 4.2.1.11]
rho (LXB15_19450): transcription termination factor Rho [K03628]
recQ (LXB15_11960): DNA helicase RecQ [K03654; EC 5.6.2.4]
hfq (LXB15_08955): host factor-I protein [K03666]
dnaK (LXB15_18770): molecular chaperone DnaK [K04043]
groL (LXB15_16350): chaperonin GroEL [K04077; EC 5.6.1.7]
LXB15_08560: Rne/Rng family ribonuclease [K08300; EC 3.1.26.12]
LXB15_04415: DEAD/DEAH box helicase [K11927; EC 5.6.2.7]
rnr (LXB15_08415): ribonuclease R [K12573; EC 3.1.13.1]

Name of this pathway: RNA degradation - Aurantimonas sp. HBX-1
KEGG pathway aub03018
Class: Genetic Information Processing > Folding, sorting and degradation
